Pathway: Biosynthesis of unsaturated fatty acids - Streptomyces pluripotens
KEGG pathway splu01040
Organism: Streptomyces pluripotens (Prokaryotes > Bacteria > Actinomycetota > Streptomyces)
Projected from a reference pathway through KEGG orthologs, so not all of it need apply to this organism.
Class: Metabolism > Lipid metabolism

## Reactions
* (6Z,9Z,12Z,15Z,18Z,21Z)-Tetracosahexaenoyl-CoA => (2E,6Z,9Z,12Z,15Z,18Z,21Z)-Tetracosaheptaenoyl-CoA. (6Z,9Z,12Z,15Z,18Z,21Z)-Tetracosahexaenoyl-CoA + Oxygen <=> (2E,6Z,9Z,12Z,15Z,18Z,21Z)-Tetracosaheptaenoyl-CoA + Hydrogen peroxide (R07934, EC 1.3.3.6). Catalysed by acyl-CoA oxidase: LK06_031425.
* (6Z,9Z,12Z,15Z,18Z)-Tetracosapentaenoyl-CoA => (2E,6Z,9Z,12Z,15Z,18Z)-Tetracosahexaenoyl-CoA. (6Z,9Z,12Z,15Z,18Z)-Tetracosapentaenoyl-CoA + Oxygen <=> (2E,6Z,9Z,12Z,15Z,18Z)-Tetracosahexaenoyl-CoA + Hydrogen peroxide (R07950, EC 1.3.3.6). Catalysed by acyl-CoA oxidase: LK06_031425.
* Palmitoyl-CoA => Hexadecanoic acid. Palmitoyl-CoA + H2O <=> CoA + Hexadecanoic acid (R01274, EC 3.1.2.20). Catalysed by acyl-CoA thioesterase II: LK06_010675, LK06_029525.
* Octadecanoyl-[acyl-carrier protein] => Oleoyl-[acyl-carrier protein]. Octadecanoyl-[acyl-carrier protein] + 2 Reduced ferredoxin + Oxygen + 2 H+ <=> Oleoyl-[acyl-carrier protein] + 2 Oxidized ferredoxin + 2 H2O (R03370, EC 1.14.19.2). Catalysed by acyl-[acyl-carrier protein] desaturase: LK06_028440.
* Stearoyl-CoA => Oleoyl-CoA. Stearoyl-CoA + 2 Ferrocytochrome b5 + Oxygen + 2 H+ <=> Oleoyl-CoA + 2 Ferricytochrome b5 + 2 H2O (R02222, EC 1.14.19.1). Catalysed by stearoyl-CoA desaturase (Delta-9 desaturase): LK06_019730.
* Palmitoyl-CoA => Palmitoleoyl-CoA. Palmitoyl-CoA + 2 Ferrocytochrome b5 + Oxygen + 2 H+ <=> Palmitoleoyl-CoA + 2 Ferricytochrome b5 + 2 H2O (R12173, EC 1.14.19.1). Catalysed by stearoyl-CoA desaturase (Delta-9 desaturase): LK06_019730.
